A KEGG organism pathway
Organism: Flavobacterium oryzagri (Prokaryotes > Bacteria > Bacteroidota > Flavobacterium)
The steps and any description are KEGG's general ones. This genome's genes are matched to them by orthology.
Only part of this genome's gene assignments is listed here.

Reactions
- 3-Deoxy-D-manno-octulosonate => CMP-3-deoxy-D-manno-octulosonate. CTP + 3-Deoxy-D-manno-octulosonate <=> Diphosphate + CMP-3-deoxy-D-manno-octulosonate (R03351, EC 2.7.7.38). Catalysed by 3-deoxy-manno-octulosonate cytidylyltransferase (CMP-KDO synthetase): kdsB (SCB73_20270).

The pathway described above: O-Antigen nucleotide sugar biosynthesis - Flavobacterium oryzagri
KEGG pathway flk00541
Class: Metabolism > Glycan biosynthesis and metabolism
